Pyrimidine biosynthesis in Salipiger abyssi JLT2014

Genome GCF_001975705.1 (Alphaproteobacteria); 10 of 10 orthologous groups present.

- PyrB, Asparta (COG0540; Hte carbamoyltransferase, catalytic subunit): Ga0080574_RS12550 (WP_076699578.1, 316 aa)
- PyrC, Dihydroorotase (COG0418; EC 3.5.2.3): Ga0080574_RS21245 (WP_076704192.1, 344 aa)
- AllB, Dihydroorotase (COG0044; EC 3.5.2.3): Ga0080574_RS12535 (WP_076699569.1, 427 aa), Ga0080574_RS13935 (WP_076700270.1, 484 aa)
- PyrD, Dihydroorotate dehydrogenase (COG0167; EC 1.3.5.2): Ga0080574_RS08890 (WP_076697403.1, 352 aa), Ga0080574_RS13910 (WP_076700254.1, 434 aa), Ga0080574_RS16465 (WP_076702166.1, 315 aa)
- PyrE, Orotate phosphoribosyltransferase (COG0461; EC 2.4.2.10): Ga0080574_RS21240 (WP_076704189.1, 226 aa)
- PyrF, Orotidine-5'-phosphate decarboxylase (COG0284; EC 4.1.1.23): Ga0080574_RS10195 (WP_076698232.1, 239 aa)
- Adk, Adenylate kinase (COG0563; EC 2.7.4.3): Ga0080574_RS07625 (WP_076696681.1, 213 aa), Ga0080574_RS11470 (WP_083716824.1, 192 aa), Ga0080574_RS18465 (WP_076703095.1, 228 aa)
- PyrH, Uridylate kinase (COG0528; EC 2.7.4.22): Ga0080574_RS21655 (WP_198039756.1, 242 aa)
- Ndk, Nucleoside diphosphate kinase (COG0105; EC 2.7.4.6): Ga0080574_RS20680 (WP_076703908.1, 140 aa)
- PyrG, CTP synthase (UTP-ammonia lyase) (COG0504; EC 6.3.4.2): Ga0080574_RS06705 (WP_076696335.1, 547 aa)
